Regulon: glysoja_031279 targets
Species: Glycine soja
Database: PlantRegMap
Method: promoter scan with the factor's binding motif, no further support

Genes with the motif in their promoter (1377):
glysoja_023859, glysoja_045731, glysoja_043464, glysoja_004630, glysoja_015491, glysoja_028978, glysoja_019778, glysoja_050098, glysoja_034457, glysoja_045424, glysoja_014673, glysoja_010151, glysoja_047802, glysoja_035020, glysoja_005457, glysoja_032159, glysoja_014102, glysoja_010283, glysoja_004767, glysoja_039488, glysoja_037862, glysoja_012390, glysoja_011636, glysoja_035332, glysoja_013621,
glysoja_036475, glysoja_031318, glysoja_045649, glysoja_002031, glysoja_034784, glysoja_026247, glysoja_001555, glysoja_023023, glysoja_050067, glysoja_046271, glysoja_039307, glysoja_045210, glysoja_038713, glysoja_002511, glysoja_011894, glysoja_008408, glysoja_016037, glysoja_029186, glysoja_040180, glysoja_031746, glysoja_031341, glysoja_039641, glysoja_029052, glysoja_025426, glysoja_029817,
glysoja_042801, glysoja_011042, glysoja_005376, glysoja_013162, glysoja_042953, glysoja_009688, glysoja_035966, glysoja_029009, glysoja_024327, glysoja_014550, glysoja_046222, glysoja_044879, glysoja_036546, glysoja_029933, glysoja_013802, glysoja_033205, glysoja_025433, glysoja_029648, glysoja_012541, glysoja_024576, glysoja_006795, glysoja_024532, glysoja_007466, glysoja_008416, glysoja_026723,
glysoja_027501, glysoja_001676, glysoja_019672, glysoja_043026, glysoja_026322, glysoja_021119, glysoja_023721, glysoja_001259, glysoja_028121, glysoja_012403, glysoja_049324, glysoja_037860, glysoja_013587, glysoja_019327, glysoja_010664, glysoja_006142, glysoja_012797, glysoja_036175, glysoja_021331, glysoja_035392, glysoja_029924, glysoja_037799, glysoja_013983, glysoja_000769, glysoja_032770,
glysoja_016034, glysoja_022305, glysoja_048760, glysoja_017027, glysoja_001007, glysoja_035348, glysoja_033934, glysoja_025979, glysoja_039945, glysoja_027105, glysoja_012246, glysoja_015153, glysoja_023458, glysoja_001679, glysoja_040013, glysoja_015055, glysoja_024386, glysoja_003397, glysoja_035732, glysoja_031877, glysoja_048000, glysoja_038922, glysoja_005394, glysoja_049468, glysoja_009052,
glysoja_045041, glysoja_014223, glysoja_024030, glysoja_011223, glysoja_001258, glysoja_001533, glysoja_046355, glysoja_031055, glysoja_045631, glysoja_044549, glysoja_024121, glysoja_030081, glysoja_019218, glysoja_001910, glysoja_008580, glysoja_001674, glysoja_046362, glysoja_013494, glysoja_034397, glysoja_008741, glysoja_002616, glysoja_013192, glysoja_005268, glysoja_025711, glysoja_001218,
glysoja_035897, glysoja_022131, glysoja_014099, glysoja_004133, glysoja_021749, glysoja_007810, glysoja_028433, glysoja_045089, glysoja_024806, glysoja_043442, glysoja_046032, glysoja_044106, glysoja_023899, glysoja_029840, glysoja_038465, glysoja_000704, glysoja_030312, glysoja_031626, glysoja_038650, glysoja_001420, glysoja_033533, glysoja_026396, glysoja_020084, glysoja_029289, glysoja_023935,
glysoja_041901, glysoja_034257, glysoja_012048, glysoja_033375, glysoja_015400, glysoja_016937, glysoja_018312, glysoja_012022, glysoja_012336, glysoja_005663, glysoja_010759, glysoja_036744, glysoja_045499, glysoja_031822, glysoja_028180, glysoja_041924, glysoja_010057, glysoja_038806, glysoja_002360, glysoja_046112, glysoja_031629, glysoja_023491, glysoja_037100, glysoja_042425, glysoja_033109,
glysoja_028141, glysoja_006834, glysoja_043409, glysoja_002876, glysoja_026837, glysoja_008804, glysoja_001231, glysoja_010584, glysoja_049074, glysoja_002227, glysoja_022613, glysoja_043167, glysoja_001772, glysoja_025175, glysoja_005129, glysoja_030071, glysoja_036549, glysoja_031050, glysoja_024184, glysoja_004967, glysoja_024324, glysoja_024191, glysoja_015891, glysoja_049883, glysoja_010824,
glysoja_040552, glysoja_020023, glysoja_004794, glysoja_002591, glysoja_018766, glysoja_008090, glysoja_041825, glysoja_017847, glysoja_041046, glysoja_005352, glysoja_017038, glysoja_015009, glysoja_034234, glysoja_036264, glysoja_014153, glysoja_027079, glysoja_037036, glysoja_010341, glysoja_026084, glysoja_035801, glysoja_027427, glysoja_047168, glysoja_021745, glysoja_049866, glysoja_018106,
glysoja_002484, glysoja_022816, glysoja_044523, glysoja_039242, glysoja_004528, glysoja_005703, glysoja_038205, glysoja_012697, glysoja_043995, glysoja_017753, glysoja_048359, glysoja_001850, glysoja_026477, glysoja_023630, glysoja_008890, glysoja_040253, glysoja_048409, glysoja_009709, glysoja_014919, glysoja_007451, glysoja_019291, glysoja_023075, glysoja_002043, glysoja_040113, glysoja_016824,
glysoja_011402, glysoja_023224, glysoja_010934, glysoja_028159, glysoja_042954, glysoja_016481, glysoja_011256, glysoja_031355, glysoja_033054, glysoja_006847, glysoja_011016, glysoja_006374, glysoja_013020, glysoja_033040, glysoja_034395, glysoja_000556, glysoja_008202, glysoja_009058, glysoja_007879, glysoja_002857, glysoja_014000, glysoja_048601, glysoja_046920, glysoja_033648, glysoja_046492,
glysoja_012670, glysoja_048101, glysoja_039997, glysoja_014382, glysoja_038904, glysoja_041001, glysoja_028654, glysoja_049232, glysoja_043365, glysoja_005042, glysoja_027734, glysoja_040127, glysoja_028828, glysoja_050213, glysoja_031183, glysoja_003724, glysoja_033544, glysoja_022236, glysoja_008087, glysoja_047825, glysoja_031027, glysoja_007517, glysoja_018134, glysoja_014355, glysoja_005863,
glysoja_040492, glysoja_011684, glysoja_019476, glysoja_035570, glysoja_010293, glysoja_004946, glysoja_043205, glysoja_010962, glysoja_000501, glysoja_046471, glysoja_036058, glysoja_023099, glysoja_010347, glysoja_032563, glysoja_024328, glysoja_029168, glysoja_023746, glysoja_033667, glysoja_000383, glysoja_046490, glysoja_047054, glysoja_032179, glysoja_022792, glysoja_025680, glysoja_025031,
glysoja_035904, glysoja_046732, glysoja_005022, glysoja_047698, glysoja_039889, glysoja_047933, glysoja_007536, glysoja_045552, glysoja_043774, glysoja_006570, glysoja_004884, glysoja_033593, glysoja_007328, glysoja_016347, glysoja_034569, glysoja_033326, glysoja_001801, glysoja_017176, glysoja_035353, glysoja_028751, glysoja_040661, glysoja_042035, glysoja_009881, glysoja_008337, glysoja_027526,
glysoja_015342, glysoja_033695, glysoja_010488, glysoja_024180, glysoja_025160, glysoja_010402, glysoja_017820, glysoja_023568, glysoja_035915, glysoja_028340, glysoja_043445, glysoja_001237, glysoja_023354, glysoja_006981, glysoja_019117, glysoja_018797, glysoja_041331, glysoja_041279, glysoja_011987, glysoja_033315, glysoja_001541, glysoja_026947, glysoja_012995, glysoja_038635, glysoja_016263,
glysoja_021402, glysoja_047375, glysoja_032977, glysoja_043060, glysoja_003262, glysoja_037397, glysoja_029589, glysoja_046901, glysoja_042472, glysoja_002578, glysoja_019199, glysoja_025418, glysoja_004343, glysoja_028738, glysoja_020551, glysoja_025054, glysoja_019193, glysoja_018097, glysoja_008018, glysoja_005537, glysoja_032163, glysoja_035540, glysoja_005936, glysoja_045214, glysoja_001778,
glysoja_015301, glysoja_011480, glysoja_000223, glysoja_001509, glysoja_005180, glysoja_004842, glysoja_001867, glysoja_045277, glysoja_033615, glysoja_011008, glysoja_034412, glysoja_004537, glysoja_007610, glysoja_001525, glysoja_028484, glysoja_021307, glysoja_034737, glysoja_031561, glysoja_032599, glysoja_021397, glysoja_048325, glysoja_005382, glysoja_041229, glysoja_030938, glysoja_040840,
glysoja_028045, glysoja_034268, glysoja_041833, glysoja_017777, glysoja_010770, glysoja_031467, glysoja_025135, glysoja_015904, glysoja_045987, glysoja_025548, glysoja_010792, glysoja_018816, glysoja_037521, glysoja_047875, glysoja_014320, glysoja_019022, glysoja_049273, glysoja_021542, glysoja_016837, glysoja_013377, glysoja_028770, glysoja_026105, glysoja_024831, glysoja_005367, glysoja_012866,
glysoja_027347, glysoja_020545, glysoja_047429, glysoja_013268, glysoja_022000, glysoja_047239, glysoja_001600, glysoja_037403, glysoja_020854, glysoja_025117, glysoja_023145, glysoja_042078, glysoja_000433, glysoja_048108, glysoja_045791, glysoja_016372, glysoja_019740, glysoja_008966, glysoja_020455, glysoja_034123, glysoja_022701, glysoja_043347, glysoja_001041, glysoja_008345, glysoja_034024,
glysoja_032712, glysoja_037387, glysoja_031764, glysoja_031801, glysoja_011593, glysoja_007233, glysoja_034264, glysoja_015394, glysoja_047414, glysoja_034298, glysoja_013788, glysoja_040517, glysoja_024975, glysoja_014056, glysoja_047806, glysoja_032647, glysoja_006986, glysoja_035464, glysoja_011883, glysoja_046457, glysoja_026206, glysoja_018382, glysoja_023126, glysoja_004141, glysoja_034273,
glysoja_038558, glysoja_026514, glysoja_007076, glysoja_030637, glysoja_006385, glysoja_025521, glysoja_020817, glysoja_017307, glysoja_030443, glysoja_014211, glysoja_008836, glysoja_030803, glysoja_011931, glysoja_047203, glysoja_040841, glysoja_032334, glysoja_046754, glysoja_046306, glysoja_020279, glysoja_040424, glysoja_027184, glysoja_027540, glysoja_042227, glysoja_046516, glysoja_008677,
glysoja_008201, glysoja_045262, glysoja_030314, glysoja_006186, glysoja_021399, glysoja_033166, glysoja_045234, glysoja_049325, glysoja_017779, glysoja_029628, glysoja_004757, glysoja_027570, glysoja_012492, glysoja_005675, glysoja_018313, glysoja_017654, glysoja_018497, glysoja_031222, glysoja_036354, glysoja_006639, glysoja_049976, glysoja_010955, glysoja_026999, glysoja_015972, glysoja_034898,
glysoja_004329, glysoja_019409, glysoja_007102, glysoja_028832, glysoja_049005, glysoja_035987, glysoja_008215, glysoja_031624, glysoja_030503, glysoja_021794, glysoja_045220, glysoja_028023, glysoja_022739, glysoja_007405, glysoja_013955, glysoja_004748, glysoja_033872, glysoja_044802, glysoja_041529, glysoja_005618, glysoja_031760, glysoja_036328, glysoja_016581, glysoja_038960, glysoja_005419,
glysoja_015895, glysoja_032050, glysoja_049772, glysoja_031049, glysoja_039927, glysoja_036724, glysoja_017029, glysoja_021784, glysoja_049867, glysoja_039035, glysoja_016041, glysoja_024431, glysoja_025156, glysoja_045793, glysoja_044362, glysoja_026381, glysoja_022602, glysoja_014124, glysoja_042805, glysoja_044955, glysoja_013803, glysoja_039409, glysoja_025201, glysoja_032276, glysoja_009561,
glysoja_015002, glysoja_002315, glysoja_019918, glysoja_038933, glysoja_014867, glysoja_023676, glysoja_018066, glysoja_028256, glysoja_010553, glysoja_007192, glysoja_020585, glysoja_019285, glysoja_010249, glysoja_000332, glysoja_003200, glysoja_046540, glysoja_006552, glysoja_024138, glysoja_046456, glysoja_030337, glysoja_042415, glysoja_024173, glysoja_049561, glysoja_012712, glysoja_049019,
glysoja_019237, glysoja_034532, glysoja_023197, glysoja_025686, glysoja_018975, glysoja_033748, glysoja_042877, glysoja_019857, glysoja_024873, glysoja_036465, glysoja_046014, glysoja_031499, glysoja_048953, glysoja_048312, glysoja_025203, glysoja_040233, glysoja_042589, glysoja_037497, glysoja_025563, glysoja_042729, glysoja_022271, glysoja_026080, glysoja_046693, glysoja_037296, glysoja_001469,
glysoja_012356, glysoja_021527, glysoja_021451, glysoja_022844, glysoja_005787, glysoja_017671, glysoja_028862, glysoja_013254, glysoja_016023, glysoja_011025, glysoja_007002, glysoja_037444, glysoja_038795, glysoja_040410, glysoja_047275, glysoja_001168, glysoja_019196, glysoja_014190, glysoja_048057, glysoja_026162, glysoja_048884, glysoja_042899, glysoja_034477, glysoja_009583, glysoja_037171,
glysoja_041194, glysoja_015096, glysoja_031299, glysoja_037741, glysoja_017040, glysoja_046836, glysoja_040770, glysoja_049693, glysoja_021636, glysoja_005479, glysoja_028229, glysoja_016128, glysoja_023541, glysoja_028007, glysoja_020148, glysoja_046376, glysoja_028537, glysoja_018798, glysoja_022954, glysoja_041459, glysoja_008404, glysoja_035030, glysoja_005169, glysoja_018869, glysoja_037424,
glysoja_019400, glysoja_038328, glysoja_005214, glysoja_024152, glysoja_016095, glysoja_023974, glysoja_002331, glysoja_035443, glysoja_001706, glysoja_006866, glysoja_014097, glysoja_009592, glysoja_027673, glysoja_010288, glysoja_035566, glysoja_037247, glysoja_001972, glysoja_020905, glysoja_007902, glysoja_044061, glysoja_029048, glysoja_026521, glysoja_002702, glysoja_046052, glysoja_029891,
glysoja_044419, glysoja_035312, glysoja_044717, glysoja_021136, glysoja_035526, glysoja_023928, glysoja_003525, glysoja_005916, glysoja_032160, glysoja_038434, glysoja_004069, glysoja_012438, glysoja_033680, glysoja_003925, glysoja_049303, glysoja_033420, glysoja_027255, glysoja_017646, glysoja_027332, glysoja_037138, glysoja_023271, glysoja_018181, glysoja_047953, glysoja_043556, glysoja_036867,
glysoja_007858, glysoja_029530, glysoja_011531, glysoja_009787, glysoja_039995, glysoja_033359, glysoja_002988, glysoja_020565, glysoja_023658, glysoja_019522, glysoja_016018, glysoja_047614, glysoja_031793, glysoja_044462, glysoja_039576, glysoja_006471, glysoja_028079, glysoja_025485, glysoja_046283, glysoja_020171, glysoja_007474, glysoja_022334, glysoja_008431, glysoja_029387, glysoja_006774,
glysoja_008173, glysoja_013787, glysoja_043821, glysoja_032484, glysoja_047394, glysoja_042592, glysoja_004107, glysoja_015261, glysoja_037635, glysoja_010201, glysoja_047514, glysoja_003023, glysoja_005004, glysoja_025011, glysoja_034977, glysoja_035537, glysoja_029581, glysoja_004579, glysoja_037216, glysoja_039655, glysoja_040916, glysoja_046223, glysoja_034133, glysoja_005454, glysoja_010592,
glysoja_036732, glysoja_015050, glysoja_000233, glysoja_016548, glysoja_003100, glysoja_009190, glysoja_006647, glysoja_011208, glysoja_035127, glysoja_005386, glysoja_013574, glysoja_017833, glysoja_035506, glysoja_047948, glysoja_016715, glysoja_024182, glysoja_044253, glysoja_012851, glysoja_025970, glysoja_038760, glysoja_011702, glysoja_040864, glysoja_022600, glysoja_033760, glysoja_008073,
glysoja_007884, glysoja_026711, glysoja_005647, glysoja_000436, glysoja_005095, glysoja_029025, glysoja_021568, glysoja_039227, glysoja_017685, glysoja_024627, glysoja_003582, glysoja_005091, glysoja_038526, glysoja_014761, glysoja_043858, glysoja_010808, glysoja_019933, glysoja_014710, glysoja_026205, glysoja_015787, glysoja_028359, glysoja_009307, glysoja_028698, glysoja_048618, glysoja_031063,
glysoja_023926, glysoja_018570, glysoja_030626, glysoja_017955, glysoja_048992, glysoja_000194, glysoja_028675, glysoja_021796, glysoja_041680, glysoja_031802, glysoja_048243, glysoja_000531, glysoja_045084, glysoja_019685, glysoja_047170, glysoja_016474, glysoja_039988, glysoja_046977, glysoja_017846, glysoja_008024, glysoja_032510, glysoja_039804, glysoja_028472, glysoja_027723, glysoja_005838,
glysoja_047255, glysoja_002027, glysoja_038516, glysoja_009389, glysoja_021725, glysoja_018973, glysoja_046918, glysoja_027769, glysoja_013487, glysoja_008037, glysoja_023845, glysoja_031448, glysoja_026833, glysoja_003121, glysoja_047134, glysoja_028805, glysoja_004365, glysoja_035285, glysoja_025776, glysoja_019578, glysoja_036584, glysoja_001096, glysoja_026997, glysoja_043049, glysoja_049642,
glysoja_002214, glysoja_003309, glysoja_046508, glysoja_043306, glysoja_010042, glysoja_025356, glysoja_003026, glysoja_036753, glysoja_013089, glysoja_014022, glysoja_014506, glysoja_020781, glysoja_025010, glysoja_019052, glysoja_012271, glysoja_042821, glysoja_031776, glysoja_045761, glysoja_017959, glysoja_003462, glysoja_024792, glysoja_034958, glysoja_034037, glysoja_032424, glysoja_001717,
glysoja_038222, glysoja_035291, glysoja_025028, glysoja_017865, glysoja_044315, glysoja_048414, glysoja_009797, glysoja_047392, glysoja_002667, glysoja_016678, glysoja_041338, glysoja_006593, glysoja_026384, glysoja_037627, glysoja_032068, glysoja_037402, glysoja_036764, glysoja_041795, glysoja_045952, glysoja_022098, glysoja_022477, glysoja_040488, glysoja_029804, glysoja_032622, glysoja_015519,
glysoja_049891, glysoja_032223, glysoja_036748, glysoja_000385, glysoja_030613, glysoja_023513, glysoja_046081, glysoja_035650, glysoja_046722, glysoja_036866, glysoja_010680, glysoja_042841, glysoja_042572, glysoja_004881, glysoja_027880, glysoja_003755, glysoja_027804, glysoja_010879, glysoja_000953, glysoja_034738, glysoja_044393, glysoja_037376, glysoja_042565, glysoja_032383, glysoja_041232,
glysoja_033414, glysoja_004635, glysoja_006922, glysoja_023049, glysoja_015473, glysoja_002322, glysoja_033905, glysoja_029471, glysoja_039901, glysoja_028232, glysoja_037618, glysoja_032196, glysoja_017481, glysoja_033839, glysoja_043529, glysoja_015693, glysoja_032809, glysoja_027346, glysoja_030252, glysoja_044597, glysoja_046252, glysoja_050010, glysoja_038560, glysoja_039225, glysoja_019168,
glysoja_049760, glysoja_036833, glysoja_011615, glysoja_038496, glysoja_035381, glysoja_036922, glysoja_019349, glysoja_017183, glysoja_035287, glysoja_017118, glysoja_048906, glysoja_020622, glysoja_016162, glysoja_029272, glysoja_045782, glysoja_033711, glysoja_045028, glysoja_003783, glysoja_005303, glysoja_025312, glysoja_016144, glysoja_011727, glysoja_004862, glysoja_010444, glysoja_035589,
glysoja_011886, glysoja_002871, glysoja_039229, glysoja_023962, glysoja_021265, glysoja_006726, glysoja_049052, glysoja_006783, glysoja_016949, glysoja_014417, glysoja_000661, glysoja_013547, glysoja_042421, glysoja_014389, glysoja_038070, glysoja_022056, glysoja_014613, glysoja_005489, glysoja_012227, glysoja_043173, glysoja_034463, glysoja_013832, glysoja_012704, glysoja_034101, glysoja_018226,
glysoja_000419, glysoja_043508, glysoja_014672, glysoja_016562, glysoja_027775, glysoja_046543, glysoja_019110, glysoja_025821, glysoja_026973, glysoja_021742, glysoja_015395, glysoja_034941, glysoja_008889, glysoja_002169, glysoja_008474, glysoja_019379, glysoja_016961, glysoja_035577, glysoja_003117, glysoja_011305, glysoja_009131, glysoja_030580, glysoja_006126, glysoja_012706, glysoja_012745,
glysoja_030368, glysoja_023582, glysoja_044830, glysoja_026693, glysoja_029181, glysoja_038965, glysoja_045562, glysoja_002723, glysoja_022964, glysoja_047627, glysoja_049030, glysoja_008026, glysoja_001745, glysoja_024909, glysoja_039439, glysoja_009344, glysoja_039975, glysoja_045864, glysoja_019484, glysoja_002732, glysoja_037499, glysoja_049578, glysoja_030959, glysoja_047997, glysoja_047672,
glysoja_033717, glysoja_029208, glysoja_014893, glysoja_023247, glysoja_030660, glysoja_007225, glysoja_036689, glysoja_048211, glysoja_014411, glysoja_019244, glysoja_001574, glysoja_021932, glysoja_039451, glysoja_003032, glysoja_049484, glysoja_025161, glysoja_015513, glysoja_023753, glysoja_019306, glysoja_041555, glysoja_035093, glysoja_013090, glysoja_017610, glysoja_006370, glysoja_048700,
glysoja_047291, glysoja_040025, glysoja_049368, glysoja_002053, glysoja_041776, glysoja_017581, glysoja_037836, glysoja_046262, glysoja_017656, glysoja_014552, glysoja_047597, glysoja_027977, glysoja_023284, glysoja_020550, glysoja_040668, glysoja_016638, glysoja_006857, glysoja_019915, glysoja_028477, glysoja_025643, glysoja_020108, glysoja_015024, glysoja_026054, glysoja_049190, glysoja_009454,
glysoja_049550, glysoja_034960, glysoja_040740, glysoja_001360, glysoja_038988, glysoja_011045, glysoja_048626, glysoja_006445, glysoja_030906, glysoja_003068, glysoja_036342, glysoja_018149, glysoja_042143, glysoja_006929, glysoja_034191, glysoja_045075, glysoja_043554, glysoja_036620, glysoja_031279, glysoja_029885, glysoja_007752, glysoja_013931, glysoja_027508, glysoja_025573, glysoja_031697,
glysoja_019262, glysoja_049977, glysoja_012696, glysoja_021918, glysoja_003280, glysoja_010878, glysoja_047450, glysoja_009779, glysoja_001604, glysoja_025275, glysoja_033124, glysoja_046622, glysoja_018894, glysoja_015918, glysoja_004369, glysoja_007949, glysoja_003283, glysoja_018495, glysoja_013156, glysoja_035292, glysoja_012763, glysoja_019200, glysoja_007336, glysoja_006585, glysoja_038938,
glysoja_050340, glysoja_002654, glysoja_017503, glysoja_035820, glysoja_017677, glysoja_050296, glysoja_043941, glysoja_000883, glysoja_041145, glysoja_013723, glysoja_040603, glysoja_015449, glysoja_014224, glysoja_037573, glysoja_020320, glysoja_002075, glysoja_018656, glysoja_042271, glysoja_048629, glysoja_047970, glysoja_008181, glysoja_039367, glysoja_032101, glysoja_009402, glysoja_021450,
glysoja_035902, glysoja_040472, glysoja_006072, glysoja_009006, glysoja_032367, glysoja_002896, glysoja_035432, glysoja_030933, glysoja_034887, glysoja_039898, glysoja_015611, glysoja_032268, glysoja_021688, glysoja_050053, glysoja_008985, glysoja_009904, glysoja_018697, glysoja_026919, glysoja_018984, glysoja_029542, glysoja_030088, glysoja_025682, glysoja_047007, glysoja_024284, glysoja_048952,
glysoja_029377, glysoja_010687, glysoja_016256, glysoja_039935, glysoja_041894, glysoja_017857, glysoja_033645, glysoja_037827, glysoja_034601, glysoja_047608, glysoja_029246, glysoja_035491, glysoja_024834, glysoja_018611, glysoja_049999, glysoja_004891, glysoja_048461, glysoja_012402, glysoja_016836, glysoja_031738, glysoja_029412, glysoja_019549, glysoja_036548, glysoja_018610, glysoja_012728,
glysoja_002505, glysoja_026041, glysoja_006074, glysoja_000432, glysoja_007036, glysoja_025047, glysoja_003281, glysoja_023602, glysoja_000222, glysoja_002704, glysoja_035132, glysoja_000899, glysoja_003759, glysoja_009726, glysoja_039602, glysoja_024893, glysoja_032307, glysoja_032853, glysoja_016237, glysoja_037180, glysoja_048797, glysoja_049215, glysoja_041053, glysoja_040364, glysoja_047298,
glysoja_049776, glysoja_000845, glysoja_013722, glysoja_049566, glysoja_031623, glysoja_007585, glysoja_043373, glysoja_011644, glysoja_007482, glysoja_019126, glysoja_006057, glysoja_029323, glysoja_036373, glysoja_038696, glysoja_028109, glysoja_034885, glysoja_017540, glysoja_014854, glysoja_010099, glysoja_043597, glysoja_010812, glysoja_005085, glysoja_025773, glysoja_018028, glysoja_039253,
glysoja_031473, glysoja_034527, glysoja_020328, glysoja_010910, glysoja_043891, glysoja_022888, glysoja_003858, glysoja_032237, glysoja_049826, glysoja_026479, glysoja_039252, glysoja_049238, glysoja_003884, glysoja_021676, glysoja_049697, glysoja_008066, glysoja_024325, glysoja_044580, glysoja_011911, glysoja_049698, glysoja_035674, glysoja_018598, glysoja_034347, glysoja_025525, glysoja_049711,
glysoja_047364, glysoja_042040
